Organism: Rattus norvegicus (translated from human by orthology)

Regulation collected from pathway and interaction resources:
- Binding partners, no direction known: A0A8I6GLQ3 [HuRI, IntAct; PMID 27107012, 32296183]; A6JXF3 [HPRD, HuRI, IntAct, SPIKE; PMID 16189514, 32296183]; A6JXU5 [IntAct, Lit-BM-17; PMID 20460530]; Ampd2 [InnateDB, IntAct; PMID 25416956, 31515488]; Ccnd1 [HINT, HPRD; PMID 10801854, 22453338]; Fam161a [HuRI, IntAct; PMID 27107012, 32296183]; Grap2 [HPRD, Lit-BM-17, SPIKE; PMID 10801854, 16189514]; Mrpl15 [HuRI, IntAct; PMID 21516116, 25416956, 32296183]; Mrps9 [HPRD, SPIKE; PMID 16169070]; Pimreg [HINT, IntAct; PMID 26871637, 25416956]; Pimregl1 [HINT, IntAct; PMID 26871637, 25416956]; Rpl28 [HuRI, IntAct; PMID 21516116, 25416956, 32296183]; Rplp0 [HINT, IntAct; PMID 17621266, 33961781, 25416956]; Tfpt [HINT, IntAct; PMID 33961781, 27107012]; Trappc5 [HuRI, IntAct; PMID 25416956, 31515488, 32296183]; Zfp433l [HuRI, IntAct; PMID 25416956, 32296183]; Zfp707 [HuRI, IntAct; PMID 25416956, 31515488, 32296183]; Zfp867 [HuRI, IntAct; PMID 25416956, 32296183]

Target: Ccndbp1
Identifier: A0A0H2UHJ2